Murein Biosynthesis in Thermodesulforhabdus norvegica DSM 9990
Subsystem of EMBL GEMs Thermodesulforhabdus norvegica DSM 9990, a genome-scale metabolic model of Thermodesulforhabdus norvegica DSM 9990. It holds 11 reactions and 7 genes.
The model file names no subsystems; reactions are grouped by the subsystem or pathway that their identifiers have in BiGG, VMH, KEGG or MetaCyc, so a group may be only a fragment of its pathway.

reaction | equation | compartment | EC | gene rule | PMID
Murein D,D-carboxypeptidase (murein5p3p) (periplasm) | H2O + Two linked disacharide pentapeptide and tripeptide murein units (uncrosslinked, middle of chain) → D-Alanine + Two linked disacharide tetrapeptide and tripeptide murein units (uncrosslinked, middle of chain) | periplasm | 3.4.16.4 | WP_093393475.1 or WP_093395024.1 | -
Murein polymerizing transglycosylase | 2 Undecaprenyl-diphospho-N-acetylmuramoyl-(N-acetylglucosamine)-L-ala-D-glu-meso-2,6-diaminopimeloyl-D-ala-D-ala [cytosol] → 2 H+ [cytosol] + 2 Undecaprenyl diphosphate [cytosol] + Two linked disacharide pentapeptide murein units (uncrosslinked, middle of chain) [periplasm] | several | - | WP_093392567.1 or WP_093394140.1 or WP_093395932.1 or (WP_093392567.1 and WP_093393003.1) | -
Murein crosslinking transpeptidase 1A:(A2pm->D-ala) (periplasm) | Two linked disacharide pentapeptide murein units (uncrosslinked, middle of chain) → D-Alanine + Two disacharide linked murein units, pentapeptide crosslinked tetrapeptide (A2pm->D-ala) (middle of chain) | periplasm | - | WP_093392567.1 or WP_093395826.1 | -
Murein D,D-carboxypeptidase (murein5px4p) (periplasm) | H2O + Two disacharide linked murein units, pentapeptide crosslinked tetrapeptide (A2pm->D-ala) (middle of chain) → D-Alanine + Two disacharide linked murein units, tetrapeptide corsslinked tetrapeptide (A2pm->D-ala) (middle of chain) | periplasm | 3.4.16.4 | WP_093393475.1 or WP_093395024.1 | -
Murein crosslinking transpeptidase 1B:(A2pm->A2pm) (periplasm) | Two linked disacharide pentapeptide murein units (uncrosslinked, middle of chain) → D-Alanyl-D-alanine + Two disacharide linked murein units, pentapeptide corsslinked tripeptide (A2pm->A2pm) (middle of chain) | periplasm | - | WP_093392567.1 or WP_093395826.1 | -
Murein L,D-carboxypeptidase (murein5px3p) (periplasm) | H2O + Two disacharide linked murein units, pentapeptide corsslinked tripeptide (A2pm->A2pm) (middle of chain) → D-Alanyl-D-alanine + Two disacharide linked murein units, tripeptide crosslinked tripeptide (A2pm->A2pm) (middle of chain) | periplasm | 3.4.17.13 | - | -
Murein D,D-carboxypeptidase (murein5p5p) (periplasm) | H2O + Two linked disacharide pentapeptide murein units (uncrosslinked, middle of chain) → D-Alanine + Two linked disacharide pentapeptide and tetrapeptide murein units (uncrosslinked, middle of chain) | periplasm | 3.4.16.4 | WP_093393475.1 or WP_093395024.1 | -
Murein D,D-carboxypeptidase (murein5p4p) (periplasm) | H2O + Two linked disacharide pentapeptide and tetrapeptide murein units (uncrosslinked, middle of chain) → D-Alanine + Two linked disacharide tetrapeptide murein units (uncrosslinked, middle of chain) | periplasm | 3.4.16.4 | WP_093393475.1 or WP_093395024.1 | -
Murein polymerizing transglycosylase 2 (three linked units) | Undecaprenyl-diphospho-N-acetylmuramoyl-(N-acetylglucosamine)-L-ala-D-glu-meso-2,6-diaminopimeloyl-D-ala-D-ala [cytosol] + Two linked disacharide pentapeptide murein units (uncrosslinked, middle of chain) [periplasm] → H+ [cytosol] + Undecaprenyl diphosphate [cytosol] + Three linked disacharide pentapeptide murein units (uncrosslinked, middle of chain) [periplasm] | several | - | WP_093392567.1 or (WP_093392567.1 and WP_093393003.1) | -
Murein crosslinking transpeptidase 1A:(A2pm->D-ala) (periplasm) | Three linked disacharide pentapeptide murein units (uncrosslinked, middle of chain) → 2 D-Alanine + Three disacharide linked murein units (pentapeptide crosslinked tetrapeptide (A2pm->D-ala) tetrapeptide corsslinked tetrapeptide (A2pm->D-ala)) (middle of chain) | periplasm | - | WP_093392567.1 or WP_093395826.1 | -
Murein D,D-carboxypeptidase (murein5px4px4p) (periplasm) | H2O + Three disacharide linked murein units (pentapeptide crosslinked tetrapeptide (A2pm->D-ala) tetrapeptide corsslinked tetrapeptide (A2pm->D-ala)) (middle of chain) → D-Alanine + Three disacharide linked murein units (tetrapeptide crosslinked tetrapeptide (A2pm->D-ala) & tetrapeptide corsslinked tetrapeptide (A2pm->D-ala)) (middle of chain) | periplasm | 3.4.16.4 | WP_093393475.1 or WP_093395024.1 | -